# Glyoxylate and dicarboxylate metabolism - Bradyrhizobium sediminis
KEGG pathway bsei00630
Organism: Bradyrhizobium sediminis (Prokaryotes > Bacteria > Alphaproteobacteria > Bradyrhizobium)
Derived from the reference map by orthology, which does not show that the pathway is active here.
Class: Metabolism > Carbohydrate metabolism

Glyoxylate cycle (module M00012, complete in this genome):
1) Acetyl-CoA + Oxaloacetate <=> Citrate. Citrate + CoA <=> Acetyl-CoA + H2O + Oxaloacetate (R00351, EC 2.3.3.1). Catalysed by citrate synthase: KMZ68_25110, KMZ68_25115, gltA (KMZ68_14810).
2) Citrate <=> cis-Aconitate. Citrate <=> cis-Aconitate + H2O (R01325, EC 4.2.1.3). Catalysed by aconitate hydratase: acnA (KMZ68_01825).
3) cis-Aconitate <=> Isocitrate. Isocitrate <=> cis-Aconitate + H2O (R01900, EC 4.2.1.3). Catalysed by aconitate hydratase: acnA.
4) Isocitrate => Glyoxylate. Isocitrate <=> Succinate + Glyoxylate (R00479, EC 4.1.3.1). Catalysed by isocitrate/methylisocitrate lyase: KMZ68_07460.
5) Acetyl-CoA + Glyoxylate <=> (S)-Malate. (S)-Malate + CoA <=> Acetyl-CoA + H2O + Glyoxylate (R00472, EC 2.3.3.9). Catalysed by malate synthase: KMZ68_23255.
6) (S)-Malate <=> Oxaloacetate. (S)-Malate + NAD+ <=> Oxaloacetate + NADH + H+ (R00342, EC 1.1.1.37). Catalysed by malate dehydrogenase: mdh (KMZ68_01875).

Propanoyl-CoA metabolism, propanoyl-CoA => succinyl-CoA (module M00741, complete in this genome):
1) Propanoyl-CoA => (S)-Methylmalonyl-CoA. ATP + Propanoyl-CoA + HCO3- <=> ADP + Orthophosphate + (S)-Methylmalonyl-CoA (R01859, EC 6.4.1.3). Catalysed by propionyl-CoA carboxylase alpha subunit: KMZ68_16225; propionyl-CoA carboxylase beta subunit: KMZ68_16455.
2) (S)-Methylmalonyl-CoA => (R)-Methylmalonyl-CoA. (R)-Methylmalonyl-CoA <=> (S)-Methylmalonyl-CoA (R02765, EC 5.1.99.1). Catalysed by methylmalonyl-CoA/ethylmalonyl-CoA epimerase: mce (KMZ68_14975).
3) (R)-Methylmalonyl-CoA <=> Succinyl-CoA (R00833, EC 5.4.99.2). Catalysed by methylmalonyl-CoA mutase: scpA (KMZ68_09995), KMZ68_10005.

Ethylmalonyl pathway (module M00373, partly present):
1) Acetyl-CoA => Acetoacetyl-CoA. 2 Acetyl-CoA <=> CoA + Acetoacetyl-CoA (R00238, EC 2.3.1.9). Catalysed by acetyl-CoA C-acetyltransferase: KMZ68_22200, KMZ68_23945, KMZ68_25280, KMZ68_03835, KMZ68_07270, KMZ68_09480, KMZ68_11260, KMZ68_11330, KMZ68_16380, KMZ68_19365.
2) Acetoacetyl-CoA => (R)-3-Hydroxybutanoyl-CoA. (R)-3-Hydroxybutanoyl-CoA + NADP+ <=> Acetoacetyl-CoA + NADPH + H+ (R01977, EC 1.1.1.36). Catalysed by acetoacetyl-CoA reductase: phbB (KMZ68_25275).
3) (R)-3-Hydroxybutanoyl-CoA => Crotonoyl-CoA. (R)-3-Hydroxybutanoyl-CoA <=> Crotonoyl-CoA + H2O (R03027, EC 4.2.1.55). Catalysed by 3-hydroxybutyryl-CoA dehydratase: KMZ68_22255.
4) Crotonoyl-CoA => (2S)-Ethylmalonyl-CoA. Reaction R09291. No gene is listed for this step.
5) (2S)-Ethylmalonyl-CoA <=> (2R)-Ethylmalonyl-CoA (R09979, EC 5.1.99.1). Catalysed by methylmalonyl-CoA/ethylmalonyl-CoA epimerase: mce.
6) (2R)-Ethylmalonyl-CoA => (2S)-Methylsuccinyl-CoA. Reaction R09292. No gene is listed for this step.
7) (2S)-Methylsuccinyl-CoA => 2-Methylfumaryl-CoA. Reaction R09293. No gene is listed for this step.
8) 2-Methylfumaryl-CoA => L-erythro-3-Methylmalyl-CoA. Reaction R05076. No gene is listed for this step.
9) L-erythro-3-Methylmalyl-CoA => Propanoyl-CoA + Glyoxylate. Reaction R00934. No gene is listed for this step.
10) Glyoxylate <=> L-Malyl-CoA. Reaction R00473. No gene is listed for this step.
11) L-Malyl-CoA => (S)-Malate. Reaction R10612. No gene is listed for this step.
12) From the product of step 9: Propanoyl-CoA => (S)-Methylmalonyl-CoA. Reaction R01859 (KMZ68_16225, KMZ68_16455), as in step 1 of module M00741.
13) (S)-Methylmalonyl-CoA => (R)-Methylmalonyl-CoA. Reaction R02765 (mce), as in step 2 of module M00741.
14) (R)-Methylmalonyl-CoA => Succinyl-CoA. Reaction R00833 (scpA, KMZ68_10005), as in step 3 of module M00741.

Further reactions:
  D-Ribulose 1,5-bisphosphate => 2-Phosphoglycolate + 3-Phospho-D-glycerate. D-Ribulose 1,5-bisphosphate + Oxygen <=> 3-Phospho-D-glycerate + 2-Phosphoglycolate (R03140, EC 4.1.1.39). Catalysed by ribulose-bisphosphate carboxylase large chain: KMZ68_20330; ribulose-bisphosphate carboxylase small chain: KMZ68_20325.
  2-Phosphoglycolate => Glycolate. 2-Phosphoglycolate + H2O <=> Glycolate + Orthophosphate (R01334, EC 3.1.3.18). Catalysed by phosphoglycolate phosphatase: KMZ68_05960, KMZ68_10710, KMZ68_16230.
  Glycolate + Oxygen <=> Glyoxylate + Hydrogen peroxide (R00475, EC 1.1.3.15). Catalysed by glycolate dehydrogenase FAD-linked subunit: KMZ68_22195; glycolate dehydrogenase FAD-binding subunit: KMZ68_22190; glycolate dehydrogenase iron-sulfur subunit: glcF (KMZ68_22185).
  Glyoxylate + L-Glutamate => 2-Oxoglutarate + Glycine. Glycine + 2-Oxoglutarate <=> Glyoxylate + L-Glutamate (R00372, EC 2.6.1.44). Catalysed by alanine-glyoxylate transaminase / serine-glyoxylate transaminase / serine-pyruvate transaminase: KMZ68_02330, KMZ68_19155.
  Glyoxylate => Glycine. L-Alanine + Glyoxylate <=> Pyruvate + Glycine (R00369, EC 2.6.1.44). Catalysed by alanine-glyoxylate transaminase / serine-glyoxylate transaminase / serine-pyruvate transaminase: KMZ68_02330, KMZ68_19155.
  L-Serine + Glyoxylate <=> Hydroxypyruvate + Glycine (R00588, EC 2.6.1.45). Catalysed by alanine-glyoxylate transaminase / serine-glyoxylate transaminase / serine-pyruvate transaminase: KMZ68_02330, KMZ68_19155.
  Hydroxypyruvate => D-Glycerate. D-Glycerate + NAD+ <=> Hydroxypyruvate + NADH + H+ (R01388, EC 1.1.1.26, 1.1.1.81). Catalysed by glyoxylate reductase: KMZ68_00280; glyoxylate/hydroxypyruvate reductase: KMZ68_22810.
  Hydroxypyruvate => D-Glycerate. D-Glycerate + NADP+ <=> Hydroxypyruvate + NADPH + H+ (R01392, EC 1.1.1.79, 1.1.1.81). Catalysed by glyoxylate/hydroxypyruvate reductase: KMZ68_22810.
  Glycine => Ammonia. Glycine + Tetrahydrofolate + NAD+ <=> 5,10-Methylenetetrahydrofolate + Ammonia + CO2 + NADH + H+ (R01221, EC 1.4.1.27). Catalysed by glycine cleavage system P protein (glycine dehydrogenase): gcvP (KMZ68_17965); dihydrolipoyl dehydrogenase: KMZ68_01915, lpdA (KMZ68_14615); glycine cleavage system T protein (aminomethyltransferase): gcvT (KMZ68_17955); glycine cleavage system H protein: gcvH (KMZ68_17960).
  Formate <=> CO2. Formate + NAD+ <=> H+ + CO2 + NADH (R00519, EC 1.17.1.9). Catalysed by formate dehydrogenase major subunit: KMZ68_22870, fdhF (KMZ68_06295); formate dehydrogenase iron-sulfur subunit: fdh3B (KMZ68_22875); formate dehydrogenase subunit gamma: KMZ68_22880; formate dehydrogenase beta subunit: KMZ68_06290.
  Oxalyl-CoA => Formyl-CoA. Oxalyl-CoA <=> Formyl-CoA + CO2 (R01908, EC 4.1.1.8). Catalysed by oxalyl-CoA decarboxylase: oxc (KMZ68_10320).
  Formyl-CoA => Oxalyl-CoA + Formate. Formyl-CoA + Oxalate <=> Formate + Oxalyl-CoA (R07290, EC 2.8.3.16). Catalysed by formyl-CoA transferase: frc (KMZ68_10315).
  Glycolate <=> Glyoxylate. Glycolate + NADP+ <=> Glyoxylate + NADPH + H+ (R00465, EC 1.1.1.79). Catalysed by glyoxylate/hydroxypyruvate reductase: KMZ68_22810.
  Glycolate => Glyoxylate. Glycolate + Acceptor <=> Glyoxylate + Reduced acceptor (R00476, EC 1.1.99.14). Catalysed by glycolate dehydrogenase FAD-linked subunit: KMZ68_22195; glycolate dehydrogenase FAD-binding subunit: KMZ68_22190; glycolate dehydrogenase iron-sulfur subunit: glcF.
  Glycolate <=> Glyoxylate. Glycolate + NAD+ <=> Glyoxylate + NADH + H+ (R00717, EC 1.1.1.26). Catalysed by glyoxylate reductase: KMZ68_00280.
  L-Glutamate => L-Glutamine. ATP + L-Glutamate + Ammonia <=> ADP + Orthophosphate + L-Glutamine (R00253, EC 6.3.1.2). Catalysed by glutamine synthetase: KMZ68_03415, KMZ68_12315, glnA (KMZ68_15200).
  D-Glycerate => 2-Phospho-D-glycerate. D-Glycerate + ATP <=> 2-Phospho-D-glycerate + ADP (R08572, EC 2.7.1.165). Catalysed by glycerate 2-kinase: KMZ68_23715.
  Acetate => Acetyl-CoA. ATP + Acetate + CoA <=> AMP + Diphosphate + Acetyl-CoA (R00235, EC 6.2.1.1). Catalysed by acetyl-CoA synthetase: acs (KMZ68_01260), KMZ68_05545, acsA (KMZ68_07370), KMZ68_11390.
  4-Hydroxy-2-oxoglutarate <=> Pyruvate + Glyoxylate (R00470, EC 4.1.3.42). Catalysed by 2-dehydro-3-deoxyphosphogluconate aldolase / (4S)-4-hydroxy-2-oxoglutarate aldolase: eda (KMZ68_11255).
  N-Formylderivatives => Formate. Formamide + H2O <=> Formate + Ammonia (R00524, EC 3.5.1.49). Catalysed by formamidase: KMZ68_08985.
  N-Formylderivatives => Formate. 10-Formyltetrahydrofolate + H2O <=> Formate + Tetrahydrofolate (R00944, EC 3.5.1.10). Catalysed by formyltetrahydrofolate deformylase: purU (KMZ68_18825).
  N-Formylderivatives => Formate. L-Formylkynurenine + H2O <=> Formate + L-Kynurenine (R01959, EC 3.5.1.9). Catalysed by arylformamidase: KMZ68_09385; arylformamidase: kynB (KMZ68_19960).
  meso-Tartaric acid <=> 2-Hydroxy-3-oxosuccinate. meso-Tartaric acid + NAD+ <=> 2-Hydroxy-3-oxosuccinate + NADH + H+ (R02545, EC 1.1.1.93). Catalysed by tartrate dehydrogenase/decarboxylase / D-malate dehydrogenase: KMZ68_08000, KMZ68_09395.
  (R,R)-Tartaric acid <=> 2-Hydroxy-3-oxosuccinate. (R,R)-Tartaric acid + NAD+ <=> 2-Hydroxy-3-oxosuccinate + NADH + H+ (R06180, EC 1.1.1.93). Catalysed by tartrate dehydrogenase/decarboxylase / D-malate dehydrogenase: KMZ68_08000, KMZ68_09395.

Compounds on the reference map, across all species:
Oxygen; CO2; Ammonia; Pyruvate; Acetyl-CoA; L-Glutamate; 2-Oxoglutarate; Hydrogen peroxide; Acetate; Oxaloacetate; Glycine; Succinate; Glyoxylate; Formate; L-Glutamine; L-Serine; Succinyl-CoA; Propanoyl-CoA; Glycerone phosphate; Butanoyl-CoA; (S)-Malate; Citrate; Glycolate; Hydroxypyruvate; 3-Phospho-D-glycerate; Oxalate; D-Glycerate; Glycolaldehyde; Isocitrate; Oxalyl-CoA; Acetoacetyl-CoA; cis-Aconitate; meso-Tartaric acid; 2-Phospho-D-glycerate; (S)-Methylmalonyl-CoA; Formyl-CoA; Crotonoyl-CoA; Pentanoyl-CoA; (R,R)-Tartaric acid; Dihydroxyfumarate; 2-Phosphoglycolate; 4-Hydroxy-2-oxoglutarate; 2-Hydroxy-3-oxopropanoate; D-Ribulose 1,5-bisphosphate; (R)-Methylmalonyl-CoA; Ethylene glycol; Mesaconate; 3-Ethylmalate; 3-Oxalomalate; 3-Propylmalate; Formyl phosphate; 2-Hydroxy-3-oxoadipate; 2-Hydroxy-3-oxosuccinate; trans-2,3-Epoxysuccinate; (R)-3-Hydroxybutanoyl-CoA; L-threo-3-Methylaspartate; L-Malyl-CoA; L-erythro-3-Methylmalyl-CoA; 2-Methylfumaryl-CoA; N-Formylderivatives; (2S)-Ethylmalonyl-CoA; (2S)-Methylsuccinyl-CoA; (2R)-Ethylmalonyl-CoA; D-Ribulose 1-phosphate

Modules complete in this genome:
  Glyoxylate cycle (M00012)
  Propanoyl-CoA metabolism, propanoyl-CoA => succinyl-CoA (M00741)
  Glycine cleavage system (M00621)

Related pathways:
  Glycolysis / Gluconeogenesis; Citrate cycle (TCA cycle); Pentose phosphate pathway; Ascorbate and aldarate metabolism; Fatty acid degradation; Purine metabolism; Alanine, aspartate and glutamate metabolism; Glycine, serine and threonine metabolism; Pyruvate metabolism; Carbon fixation by Calvin cycle; Vitamin B6 metabolism; Nitrogen metabolism
